MapMan bin: Protein homeostasis > autophagy > phagophore expansion > ATG8-phosphatidylethanolamine conjugation system > ubiquitin-fold protein (ATG8)
Species: Davidia involucrata
Database: MapMan bin assignment (PLAZA 5.0)
Identifier: 19.3.3.4.1
Parent bin: Protein homeostasis > autophagy > phagophore expansion > ATG8-phosphatidylethanolamine conjugation system

Genes assigned to this bin (11):
Dinv13898 Dinv39714 Dinv05427 Dinv20057 Dinv21619 Dinv39127 Dinv43676 Dinv40765 Dinv44122 Dinv22256 Dinv12099
